Organism: Oryza barthii
Source: ObarthiiCyc enzyme list, placed on PMN pathways by enzyme name (computationally predicted pathway/genome database)

Reaction steps:
1. lauroyl-CoA + H2O => H+ + laurate + coenzyme A (EC 3.1.2.2)
   no enzyme is linked to this step in the database
2. laurate + NADPH + dioxygen + H+ => 7-hydroxylaurate + NADP+ + H2O (EC 1.14.13.206)
   enzyme: laurate 7-monooxygenase, encoded by OBART08G01970, OBART03G25470
3. coenzyme A + 7-hydroxylaurate + ATP => 7-hydroxylauroyl-CoA + diphosphate + AMP (EC 6.2.1.3)
   no enzyme is linked to this step in the database
4. 7-hydroxylauroyl-CoA + 3 malonyl-CoA + 2 H+ => 2-(8-hydroxy-2-oxotridecyl)-6-oxopyran-4-olate + 3 CO2 + 4 coenzyme A
   enzyme: tetraketide alpha-pyrone synthase, encoded by OBART07G11360
5. 2-(8-hydroxy-2-oxotridecyl)-6-oxopyran-4-olate + NADPH + H+ => 2-(2,8-dihydroxytridecyl)-6-oxopyran-4-olate + NADP+ (EC 1.1.1)
   enzyme: tetraketide alpha-pyrone reductase, encoded by OBART08G20390, OBART01G01780, OBART09G14980
6. 7-hydroxylauroyl-CoA + 2 NADPH + 2 H+ => dodecane-1,7-diol + coenzyme A + 2 NADP+ (EC 1.2.1.84)
   no enzyme is linked to this step in the database
   follows step 3
7. stearoyl-CoA + H2O => H+ + stearate + coenzyme A (EC 3.1.2.2)
   no enzyme is linked to this step in the database
8. stearate + dioxygen + a reduced [NADPH-hemoprotein reductase] => 18-hydroxystearate + an oxidized [NADPH-hemoprotein reductase] + H2O (EC 1.14.14.80)
   no enzyme is linked to this step in the database
9. 18-hydroxystearate + coenzyme A + ATP => 18-hydroxystearoyl-CoA + diphosphate + AMP (EC 6.2.1.3)
   no enzyme is linked to this step in the database
10. 18-hydroxystearoyl-CoA + 2 NADPH + 2 H+ => 1,18-octadecane-diol + coenzyme A + 2 NADP+ (EC 1.2.1.84)
   no enzyme is linked to this step in the database
11. oleoyl-CoA + H2O => H+ + oleate + coenzyme A (EC 3.1.2.2)
   no enzyme is linked to this step in the database
12. oleate + dioxygen + a reduced [NADPH-hemoprotein reductase] => 18-hydroxyoleate + an oxidized [NADPH-hemoprotein reductase] + H2O (EC 1.14.14.80)
   enzyme: oleate 18-hydroxylase, encoded by OBART03G05120
13. 18-hydroxyoleate + coenzyme A + ATP => 18-hydroxyoleoyl-CoA + diphosphate + AMP (EC 6.2.1.3)
   no enzyme is linked to this step in the database
14. 18-hydroxyoleoyl-CoA + 2 NADPH + 2 H+ => (9Z)-octadec-9-ene-1,18-diol + coenzyme A + 2 NADP+ (EC 1.2.1.84)
   no enzyme is linked to this step in the database
15. palmitoyl-CoA + H2O => H+ + palmitate + coenzyme A (EC 3.1.2.2)
   enzyme: palmitoyl-CoA thioesterase, encoded by OBART09G16540, OBART01G39690, OBART04G21380
16. palmitate + dioxygen + a reduced [NADPH-hemoprotein reductase] => 16-hydroxypalmitate + an oxidized [NADPH-hemoprotein reductase] + H2O (EC 1.14.14.80)
   no enzyme is linked to this step in the database
17. 16-hydroxypalmitate + coenzyme A + ATP => 16-hydroxypalmitoyl-CoA + diphosphate + AMP (EC 6.2.1.3)
   no enzyme is linked to this step in the database
18. 16-hydroxypalmitoyl-CoA + 2 NADPH + 2 H+ => 1,16-hexadecane-diol + coenzyme A + 2 NADP+ (EC 1.2.1.84)
   no enzyme is linked to this step in the database

Genes (10): OBART08G01970, OBART03G25470, OBART07G11360, OBART08G20390, OBART01G01780, OBART09G14980, OBART03G05120, OBART09G16540, OBART01G39690, OBART04G21380

The pathway described above is: sporopollenin precursors biosynthesis

Identifier: PWY-6733
Synonyms: sporopollenin monomer biosynthesis
Pathway class: Metabolic Clusters; Plant Cell Structures
Evidence in the reference record: experimental
References: PMID 21193572

Summary (from the reference record of this pathway):
Sporopollenin is a complex polymer that constitutes the outer (exine) layer of spores and pollen wall. The sporopollenin polymer confers on the exine physical strength, chemical inertness and elasticity. The chemical composition of sporopollenin remains poorly characterized due to its extreme resistance to chemical and biological degradations. However limited data indicates the presence of aliphatic polyhydroxy compounds and phenolic hydroxyl groups [PMID 14713155]. Several genes and their encoded enzymes involved in sporopollenin biosynthesis have been identified in the recent years [PMID 21193572, 19700560, 21193570, 17496121, 19218397]. The genetic and biochemical data further suggest that sporopollenin components include hydroxylated fatty acids and their derived tetraketide α-pyrones. The sporopollenin components are presumably coupled with ester and ether linkages. Nonetheless, the exact chemical nature of the sporopollenin polymer and its components still remains to be elucidated. For example, although in vitro enzyme characterization supports the presence of tetraketide α-pyrones but their occurrence in Arabidopsis has not been reported. CYP704B1, CYP703A2, ACOS5, PKSA, PKSB, TKPR1 and TKPR2 are tightly co-expressed.
